AGORA2 Eggerthella lenta CC86D54: Nucleotide sugar metabolism
Organism: Eggerthella lenta CC86D54
4 reactions and 16 genes.

reaction | equation | compartment | EC | gene rule | PMID
DDOGE: CDP-3,6-dideoxy-D-glucose 2-epimerase | CDP-3,6-dideoxy-D-glucose <-> CDP-3,6-dideoxy-D-mannose | cytosol | - | Eggerthella_lenta_CC86D54.CDS.2927 or Eggerthella_lenta_CC86D54.CDS.2926_CDS or Eggerthella_lenta_CC86D54.CDS.2927_CDS or Eggerthella_lenta_CC86D54.CDS.2390 or Eggerthella_lenta_CC86D54.CDS.2926 or Eggerthella_lenta_CC86D54.CDS.2524_CDS or Eggerthella_lenta_CC86D54.CDS.2350 or Eggerthella_lenta_CC86D54.CDS.2524 or Eggerthella_lenta_CC86D54.CDS.2350_CDS or Eggerthella_lenta_CC86D54.CDS.2390_CDS | -
G1PTT: Glucose-1-Phosphate Thymidylyltransferase | dTTP + D-Glucose 1-phosphate + H+ -> dTDP-glucose(2-) + Diphosphate | cytosol | 2.7.7.24 | Eggerthella_lenta_CC86D54.CDS.2692_CDS or Eggerthella_lenta_CC86D54.CDS.2692 | -
TDPGDH: DTDPglucose 4, 6-Dehydratase | dTDP-glucose(2-) -> dTDP-4-dehydro-6-deoxy-alpha-D-glucose(2-) + H2O | cytosol | 4.2.1.46 | Eggerthella_lenta_CC86D54.CDS.2694_CDS or Eggerthella_lenta_CC86D54.CDS.2694 | -
R5PAT: ADP:D-ribose-5-phosphate adenylyltransferase | ADP + H+ + alpha-D-Ribose 5-phosphate <-> ADPribose + phosphate | cytosol | - | Eggerthella_lenta_CC86D54.CDS.2708_CDS or Eggerthella_lenta_CC86D54.CDS.2708 | -